Organism: Amborella trichopoda
Source: MapMan bin assignment (PLAZA 5.0)

Alpha-beta-Tubulin heterodimer (9):
ATR0767G214 ATR0763G283 ATR0564G260 ATR0737G126 ATR0680G171 ATR0564G066 ATR0680G008 ATR0618G137 ATR1155G031

Microtubule Tubulin heterodimer formation (18):
ATR0019G047, ATR0019G059, ATR0051G053, ATR0057G121, ATR0069G056, ATR0559G059, ATR0564G141, ATR0580G123, ATR0598G264, ATR0605G126, ATR0697G020, ATR0706G013, ATR0736G160, ATR0751G229, ATR0752G192, ATR0824G007, ATR0824G011, ATR1096G007

Kinesin microtubule-based motor protein activities (41):
ATR0068G054, ATR0090G024, ATR0149G021, ATR0225G014, ATR0559G004, ATR0561G153, ATR0580G186, ATR0594G216, ATR0598G301, ATR0598G334, ATR0605G264, ATR0620G152, ATR0626G064, ATR0661G585, ATR0665G420, ATR0680G037, ATR0697G287, ATR0705G028, ATR0706G166, ATR0706G199, ATR0709G085, ATR0712G171, ATR0736G052, ATR0739G054, ATR0751G101,
ATR0762G048, ATR0767G147, ATR0767G158, ATR0767G184, ATR0782G220, ATR0796G054, ATR0796G106, ATR0810G119, ATR0916G005, ATR1088G030, ATR1098G139, ATR1125G117, ATR1126G033, ATR1134G020, ATR1152G079, ATR1155G012

Microtubule dynamics (20):
ATR0053G056, ATR0208G035, ATR0564G086, ATR0584G041, ATR0602G291, ATR0661G036, ATR0661G087, ATR0665G281, ATR0681G261, ATR0691G109, ATR0697G012, ATR0730G107, ATR0743G126, ATR0752G147, ATR0824G008, ATR0827G017, ATR0921G002, ATR1120G030, ATR1127G067, ATR1159G095

MapMan bin: Cytoskeleton organisation > microtubular network
Identifier: 20.1
Parent bin: Cytoskeleton organisation
Child terms with annotated genes: Cytoskeleton organisation > microtubular network > alpha-beta-Tubulin heterodimer (9); Cytoskeleton organisation > microtubular network > microtubule Tubulin heterodimer formation (18); Cytoskeleton organisation > microtubular network > Kinesin microtubule-based motor protein activities (41); Cytoskeleton organisation > microtubular network > microtubule dynamics (20)
